Efferocytosis - Panicum hallii (Hall's panicgrass)
KEGG pathway phai04148
Organism: Panicum hallii (Hall's panicgrass) (Eukaryotes > Plants > Monocots > Grass family)
Projected from a reference pathway through KEGG orthologs, so not all of it need apply to this organism.
Class: Cellular Processes > Transport and catabolism

Interactions and regulation (reference wiring, genes placed by orthology):
- 112874074 [DRS2] group (112874074 [DRS2], 112874351 [DRS2], 112874956 [DRS2], 112893881 [DRS2]) binds 112874414 [TMEM30] group (112874414 [TMEM30], 112874434 [TMEM30], 112887757 [TMEM30], 112888557 [TMEM30], 112892320 [TMEM30]).
- 112874074 [DRS2] group changes state to Phosphatidylserine.
- 112874843 [RAB5A] group (112874843 [RAB5A], 112875380 [RAB5A], 112877449 [RAB5A], 112887597 [RAB5A]) binds 112886670 [VPS3] group (112886670 [VPS3], 112879491 [VPS8], 112899616 [VPS11], 112892028 [VPS16], 112896514 [VPS18], 112880217 [VPS33A], 112887109 [VPS33A]).
- S-Adenosyl-L-methionine activates 112884974 [DNMT3].
- 112884974 [DNMT3] indirectly inhibits 112888985 [DUSP2S]/112893357 [DUSP2S].
- 112894996 [PQLC2] changes state to L-Arginine.
- 112899616 [VPS11] group (112899616 [VPS11], 112892028 [VPS16], 112896514 [VPS18], 112880217 [VPS33A], 112887109 [VPS33A], 112874634 [VPS39], 112899267 [VPS41]) binds 112885764 [RAB7A] group (112885764 [RAB7A], 112886153 [RAB7A], 112894050 [RAB7A], 112895180 [RAB7A], 112895446 [RAB7A]).

Genes:
- 112883238: sphingosine kinase 1 [K04718; EC 2.7.1.91]
- 112885006: mitogen-activated protein kinase kinase 1 [K04368; EC 2.7.12.2]
- 112894649: mitogen-activated protein kinase kinase 1-like [K04368; EC 2.7.12.2]
- 112884974: nascent polypeptide-associated complex subunit alpha, muscle-specific form-like [K17398; EC 2.1.1.37]
- 112874474: calcium-transporting ATPase 3, endoplasmic reticulum-type [K05853; EC 7.2.2.10]
- 112888985: protein-tyrosine-phosphatase IBR5-like [K04459; EC 3.1.3.16, 3.1.3.48]
- 112893357: protein-tyrosine-phosphatase IBR5-like isoform X1 [K04459; EC 3.1.3.16, 3.1.3.48]
- 112874074: phospholipid-transporting ATPase 3 isoform X1 [K14802; EC 7.6.2.1]
- 112874351: phospholipid-transporting ATPase 1-like [K14802; EC 7.6.2.1]
- 112874956: phospholipid-transporting ATPase 1-like isoform X1 [K14802; EC 7.6.2.1]
- 112893881: phospholipid-transporting ATPase 1-like [K14802; EC 7.6.2.1]
- 112874414: ALA-interacting subunit 1-like isoform X1 [K26935]
- 112874434: putative ALA-interacting subunit 2 [K26935]
- 112887757: ALA-interacting subunit 1-like [K26935]
- 112888557: ALA-interacting subunit 3-like [K26935]
- 112892320: ALA-interacting subunit 3-like [K26935]
- 112881371: rac-like GTP-binding protein 3 [K04392]
- 112883617: rac-like GTP-binding protein 6 [K04392]
- 112884074: rac-like GTP-binding protein 2 [K04392]
- 112885888: rac-like GTP-binding protein 5 [K04392]
- 112886573: rac-like GTP-binding protein 1 [K04392]
- 112889051: rac-like GTP-binding protein 4 [K04392]
- 112893109: rac-like GTP-binding protein 7 [K04392]
- 112875985: calreticulin-like isoform X1 [K08057]
- 112884559: calreticulin isoform X1 [K08057]
- 112886010: calreticulin-3-like [K08057]
- 112893010: calreticulin-3-like [K08057]
- 112874843: ras-related protein RABF2b-like [K07887]
- 112875380: ras-related protein RABF1-like [K07887]
- 112877449: ras-related protein RABF1-like [K07887]
- 112887597: ras-related protein RABF2b-like [K07887]
- 112886670: vacuolar sorting protein 3 [K20177]
- 112879491: uncharacterized protein LOC112879491 isoform X1 [K20178]
- 112899616: vacuolar protein-sorting-associated protein 11 homolog [K20179]
- 112892028: protein VACUOLELESS1 [K20180]
- 112896514: vacuolar sorting protein 18 [K20181]
- 112880217: vacuolar protein-sorting-associated protein 33 homolog [K20182]
- 112887109: vacuolar protein-sorting-associated protein 33 homolog isoform X1 [K20182]
- 112874634: vacuolar sorting protein 39 [K20183]
- 112899267: vacuolar protein sorting-associated protein 41 homolog [K20184]
- 112885764: ras-related protein Rab7-like [K07897; EC 3.6.5.2]
- 112886153: ras-related protein Rab7-like [K07897; EC 3.6.5.2]
- 112894050: ras-related protein Rab7-like [K07897; EC 3.6.5.2]
- 112895180: ras-related protein Rab7 [K07897; EC 3.6.5.2]
- 112895446: ras-related protein Rab7 [K07897; EC 3.6.5.2]
- 112894996: uncharacterized protein LOC112894996 [K23678]
- 112900409: arginase 1, mitochondrial isoform X1 [K01476; EC 3.5.3.1]
- 112882111: ornithine decarboxylase-like [K01581; EC 4.1.1.17]
- 112882782: ornithine decarboxylase-like [K01581; EC 4.1.1.17]
- 112899029: cytochrome b-c1 complex subunit Rieske, mitochondrial [K00411; EC 7.1.1.8]
- 112899595: cytochrome b-c1 complex subunit Rieske, mitochondrial-like [K00411; EC 7.1.1.8]
- 112881850: triacylglycerol lipase 1 isoform X1 [K01052; EC 3.1.1.13]
- 112890060: triacylglycerol lipase 2-like isoform X1 [K01052; EC 3.1.1.13]
- 112897368: triacylglycerol lipase 2 [K01052; EC 3.1.1.13]
- 112901319: triacylglycerol lipase 2-like [K01052; EC 3.1.1.13]
